Organism: Amaranthus hypochondriacus
Source: AhypochondriacusCyc enzyme list, placed on PMN pathways by enzyme name (computationally predicted pathway/genome database)

Steps:
1. coenzyme A + oxalate + ATP => oxalyl-CoA + diphosphate + AMP (EC 6.2.1.8)
   enzyme: oxalate--CoA ligase, encoded by AH012404
2. H+ + oxalyl-CoA => CO2 + formyl-CoA (EC 4.1.1.8)
   no enzyme is linked to this step in the database
3. H2O + formyl-CoA => H+ + formate + coenzyme A (EC 3.1.2.10)
   no enzyme is linked to this step in the database
4. formate + NAD+ => CO2 + NADH (EC 1.17.1.9)
   enzyme: formate dehydrogenase, encoded by AH023726

Genes (2): AH012404, AH023726

The pathway described above is: oxalate degradation VI

Identifier: PWY-7985
Pathway class: Oxalate Degradation
Evidence in the reference record: computational

Summary (from the reference record of this pathway):
Oxalate is the most oxidized two-carbon compound. It is made in high concentrations by some plants and fungi and can reach high micromolar concentrations in soil. Oxalate is toxic to mammals but is metabolized by many bacteria and plants by various pathways. In high concentrations, it causes death in humans and animals because of its corrosive effects, while smaller amounts can cause various pathological disorders, including hyperoxaluria, calcium oxalate stones, pyridoxine deficiency, and even renal failure. In oxalate-accumulating plants, calcium oxalate crystal accumulation occurs in specialized idioblast cells. The crystals are thought to deter herbivore feeding [PMID 16514014] and may also serve a role in regulating free calcium levels [PMID 15862089]. EC 6.2.1.8, oxalate—CoA ligase, the key enzyme in this pathway, was originally reported from extracts of seeds from peas [PMID 13705596, 16655888] and eventually also from lupin, pumpkin and wheat germ [PMID 4288975]. The AAE3 gene that encodes the enzyme in Arabidopsis thaliana was discovered many years later. Assays with several carboxylic and fatty acids yielded very low activity, indicating that the enzyme is highly specific for oxalate. Two mutant strains were shown to have three-fold higher levels of oxalate compared with the wild type and to have reduced and delayed germination, indicating that the enzyme is required in Arabidopsis for oxalate degradation [PMID 22447686]. Studies of the orthologous enzyme from yeast suggested that the enzyme catalyzes the first step in an oxalate degradation pathway. Since no other oxalate degrading enzymes such as EC 4.1.1.2, oxalate decarboxylase, or EC 1.2.3.4, oxalate oxidase, have been found in yeast, the AAE3-dependent pathway of oxalate degradation may be the sole pathway of degrading oxalate to CO2 in yeast [PMID 24291261].
